Regulon: Vradi07g17750 targets
Species: Vigna radiata
Database: PlantRegMap
Method: promoter scan with the factor's binding motif, no further support

Genes with the motif in their promoter (939):
Vradi07g22190, Vradi02g00760, Vradi0386s00050, Vradi0180s00120, Vradi01g04620, Vradi07g08970, Vradi07g05180, Vradi06g15150, Vradi0337s00120, Vradi07g02800, Vradi0214s00050, Vradi10g07020, Vradi09g05910, Vradi03g07140, Vradi05g05940, Vradi08g14460, Vradi08g05220, Vradi10g05900, Vradi03g00640, Vradi05g21110, Vradi0083s01120, Vradi07g15330, Vradi03g06090, Vradi10g08400, Vradi08g16540,
Vradi08g22670, Vradi06g10780, Vradi07g18930, Vradi02g12960, Vradi07g09270, Vradi10g05300, Vradi0122s00170, Vradi07g09560, Vradi02g01740, Vradi04g03650, Vradi0438s00020, Vradi0161s00110, Vradi08g21620, Vradi08g04730, Vradi01g08260, Vradi03g06020, Vradi05g09580, Vradi05g18520, Vradi0228s00110, Vradi0189s00050, Vradi08g20810, Vradi04g02630, Vradi02g09850, Vradi07g05490, Vradi05g07420,
Vradi06g08090, Vradi02g08440, Vradi0267s00140, Vradi0043s00230, Vradi07g21270, Vradi07g00430, Vradi06g14230, Vradi07g27830, Vradi07g23670, Vradi06g16630, Vradi06g16090, Vradi03g04630, Vradi04g10440, Vradi05g12880, Vradi10g03810, Vradi08g09890, Vradi06g08640, Vradi02g03100, Vradi11g02110, Vradi07g29270, Vradi02g07720, Vradi08g09020, Vradi05g20990, Vradi08g08740, Vradi06g12580,
Vradi0234s00230, Vradi0475s00050, Vradi01g06670, Vradi0370s00010, Vradi01g13820, Vradi05g03040, Vradi01g09410, Vradi10g01960, Vradi06g01270, Vradi07g06100, Vradi02g11550, Vradi01g04340, Vradi0253s00190, Vradi06g05270, Vradi0506s00020, Vradi02g10050, Vradi02g11130, Vradi10g09790, Vradi03g06210, Vradi04g06470, Vradi0158s00380, Vradi08g17730, Vradi04g02580, Vradi0413s00010, Vradi02g06420,
Vradi07g11540, Vradi10g06630, Vradi08g04350, Vradi06g15100, Vradi01g09720, Vradi0165s00170, Vradi06g12130, Vradi10g00790, Vradi05g22370, Vradi06g13600, Vradi02g04590, Vradi02g10030, Vradi01g14460, Vradi0239s00110, Vradi10g12200, Vradi03g05260, Vradi04g04150, Vradi04g09640, Vradi0111s00040, Vradi07g18260, Vradi03g04390, Vradi04g07260, Vradi07g09640, Vradi09g03780, Vradi06g10160,
Vradi07g27730, Vradi11g11730, Vradi06g14660, Vradi07g27660, Vradi0223s00250, Vradi07g30560, Vradi07g21880, Vradi08g17900, Vradi05g05170, Vradi05g01320, Vradi08g00650, Vradi09g06340, Vradi08g17030, Vradi07g06190, Vradi0230s00050, Vradi0253s00110, Vradi05g08780, Vradi06g10450, Vradi07g04010, Vradi04g01570, Vradi02g14430, Vradi07g25620, Vradi06g06810, Vradi10g11930, Vradi0007s02120,
Vradi01g07870, Vradi07g04120, Vradi0007s01850, Vradi07g07610, Vradi06g14340, Vradi09g05190, Vradi0100s00220, Vradi11g11080, Vradi04g00950, Vradi0282s00060, Vradi01g09500, Vradi07g13650, Vradi11g10430, Vradi0223s00300, Vradi02g10240, Vradi08g09150, Vradi02g02750, Vradi02g04900, Vradi0279s00040, Vradi0190s00250, Vradi09g02340, Vradi05g07840, Vradi08g02260, Vradi0522s00020, Vradi09g01560,
Vradi0273s00150, Vradi0283s00120, Vradi08g00680, Vradi09g04880, Vradi10g13150, Vradi10g08520, Vradi0100s00560, Vradi05g08060, Vradi0247s00100, Vradi07g02010, Vradi0441s00010, Vradi06g00150, Vradi07g01160, Vradi04g10670, Vradi02g11570, Vradi05g23580, Vradi0292s00120, Vradi0007s00620, Vradi07g21050, Vradi11g11060, Vradi02g09020, Vradi07g21110, Vradi11g04270, Vradi08g20180, Vradi0195s00010,
Vradi07g30420, Vradi10g05270, Vradi02g04800, Vradi03g06230, Vradi04g01960, Vradi11g08970, Vradi07g20200, Vradi05g03630, Vradi0406s00030, Vradi0169s00190, Vradi05g07940, Vradi10g13510, Vradi06g12760, Vradi07g03980, Vradi02g01380, Vradi0160s00100, Vradi06g03250, Vradi08g09570, Vradi0043s00560, Vradi0394s00080, Vradi0051s00270, Vradi06g10020, Vradi02g10150, Vradi07g15220, Vradi04g11470,
Vradi04g10130, Vradi11g00930, Vradi05g05980, Vradi06g11990, Vradi0485s00010, Vradi10g03240, Vradi0201s00140, Vradi0253s00300, Vradi08g21050, Vradi04g04430, Vradi06g13170, Vradi01g03010, Vradi07g11770, Vradi0153s00280, Vradi07g30710, Vradi03g09450, Vradi10g01220, Vradi07g21240, Vradi08g05770, Vradi10g09530, Vradi04g07530, Vradi05g02280, Vradi07g03080, Vradi10g08350, Vradi07g06480,
Vradi09g04600, Vradi03g08420, Vradi05g14030, Vradi07g19890, Vradi07g00210, Vradi05g09760, Vradi0223s00180, Vradi02g12520, Vradi10g13500, Vradi02g08020, Vradi07g09180, Vradi0147s00030, Vradi09g06330, Vradi07g16750, Vradi01g03210, Vradi03g06740, Vradi01g00120, Vradi05g05520, Vradi07g20890, Vradi04g10230, Vradi09g05710, Vradi05g20240, Vradi07g05330, Vradi03g01260, Vradi0007s00150,
Vradi10g05730, Vradi07g19680, Vradi07g30030, Vradi0023s00090, Vradi04g08100, Vradi02g06870, Vradi10g04960, Vradi02g08280, Vradi09g07860, Vradi0443s00060, Vradi05g03190, Vradi10g04740, Vradi01g00480, Vradi0048s00790, Vradi02g00550, Vradi0007s00290, Vradi08g11330, Vradi05g01530, Vradi08g18760, Vradi05g16170, Vradi10g02730, Vradi02g10940, Vradi06g12360, Vradi07g20820, Vradi0250s00060,
Vradi03g06250, Vradi09g09760, Vradi0086s00400, Vradi0091s00250, Vradi0083s00640, Vradi07g24740, Vradi02g03550, Vradi05g04710, Vradi01g07760, Vradi04g04520, Vradi05g13140, Vradi07g11810, Vradi0871s00010, Vradi10g11510, Vradi08g06230, Vradi10g04780, Vradi02g04290, Vradi05g20710, Vradi02g01590, Vradi09g05400, Vradi07g15650, Vradi01g06550, Vradi08g10230, Vradi08g08700, Vradi09g03070,
Vradi05g11690, Vradi0207s00080, Vradi08g06090, Vradi01g12980, Vradi0154s00130, Vradi0289s00120, Vradi05g08490, Vradi05g00550, Vradi01g05200, Vradi08g18230, Vradi0161s00100, Vradi05g01200, Vradi04g05350, Vradi01g08890, Vradi11g10250, Vradi11g06380, Vradi04g10350, Vradi10g04090, Vradi08g08580, Vradi0213s00020, Vradi05g07350, Vradi0043s00360, Vradi07g07430, Vradi0167s00070, Vradi09g02000,
Vradi0167s00230, Vradi08g02090, Vradi05g15840, Vradi03g09950, Vradi08g16490, Vradi0432s00010, Vradi10g12380, Vradi02g12580, Vradi0190s00180, Vradi0434s00020, Vradi01g07780, Vradi11g09730, Vradi07g11980, Vradi0007s00910, Vradi01g07420, Vradi04g10740, Vradi03g04820, Vradi09g06440, Vradi01g10440, Vradi02g13200, Vradi01g02250, Vradi08g20210, Vradi0051s00090, Vradi10g09250, Vradi07g22700,
Vradi05g12380, Vradi05g03220, Vradi03g10140, Vradi0428s00040, Vradi01g07120, Vradi0122s00360, Vradi02g05480, Vradi05g09260, Vradi04g04680, Vradi06g01040, Vradi04g00930, Vradi07g07410, Vradi02g11120, Vradi0259s00150, Vradi08g05070, Vradi07g05720, Vradi06g05610, Vradi0304s00100, Vradi05g02190, Vradi07g16660, Vradi09g09410, Vradi06g16050, Vradi0007s00250, Vradi02g09320, Vradi07g19060,
Vradi05g11410, Vradi09g08600, Vradi08g17920, Vradi08g07740, Vradi07g15770, Vradi04g10110, Vradi06g12170, Vradi05g09650, Vradi07g12970, Vradi07g31290, Vradi05g15510, Vradi06g07660, Vradi0158s00290, Vradi0380s00130, Vradi08g23190, Vradi10g04150, Vradi02g00740, Vradi06g06370, Vradi05g12960, Vradi02g11460, Vradi0292s00080, Vradi05g14610, Vradi09g03810, Vradi07g28850, Vradi02g05160,
Vradi08g08360, Vradi04g08480, Vradi06g11530, Vradi04g06880, Vradi08g21190, Vradi05g21820, Vradi0198s00060, Vradi0264s00160, Vradi07g17760, Vradi11g07710, Vradi05g01880, Vradi10g06760, Vradi03g10290, Vradi06g07110, Vradi02g05450, Vradi0228s00180, Vradi01g01270, Vradi08g17980, Vradi05g21230, Vradi06g00060, Vradi03g06660, Vradi05g01270, Vradi11g06870, Vradi03g01150, Vradi10g00940,
Vradi08g00170, Vradi05g23540, Vradi07g26200, Vradi02g07570, Vradi0007s01580, Vradi0007s00090, Vradi03g04100, Vradi0267s00110, Vradi08g15610, Vradi0433s00020, Vradi0183s00240, Vradi03g09400, Vradi08g18740, Vradi07g01120, Vradi08g03790, Vradi0161s00590, Vradi04g05240, Vradi0303s00090, Vradi06g07100, Vradi06g12340, Vradi07g26700, Vradi01g06950, Vradi03g07310, Vradi0023s00120, Vradi0227s00080,
Vradi07g28030, Vradi06g06960, Vradi0465s00010, Vradi05g08020, Vradi02g06920, Vradi0354s00070, Vradi10g12620, Vradi04g02360, Vradi07g29280, Vradi06g03420, Vradi07g12760, Vradi0450s00010, Vradi0281s00010, Vradi08g06420, Vradi03g04530, Vradi04g06760, Vradi11g02270, Vradi08g16350, Vradi08g20990, Vradi0234s00200, Vradi01g12250, Vradi0048s00740, Vradi06g14030, Vradi06g10200, Vradi05g11040,
Vradi07g12340, Vradi04g01730, Vradi10g09600, Vradi06g16810, Vradi06g02790, Vradi05g19540, Vradi06g02070, Vradi05g08040, Vradi01g05870, Vradi10g05420, Vradi04g02210, Vradi0381s00070, Vradi05g11820, Vradi10g01900, Vradi10g09120, Vradi0473s00010, Vradi02g08860, Vradi08g12900, Vradi0122s00200, Vradi01g10600, Vradi06g00290, Vradi02g07040, Vradi11g13260, Vradi07g01550, Vradi03g02740,
Vradi06g16490, Vradi07g07670, Vradi05g09390, Vradi01g03410, Vradi0290s00010, Vradi01g04530, Vradi08g13730, Vradi06g02680, Vradi08g02320, Vradi03g02660, Vradi01g01530, Vradi07g24560, Vradi10g05350, Vradi05g16110, Vradi04g06780, Vradi05g06850, Vradi08g18620, Vradi04g01500, Vradi02g08670, Vradi07g25200, Vradi01g03890, Vradi02g10740, Vradi0253s00010, Vradi07g26800, Vradi07g30670,
Vradi05g11280, Vradi04g01060, Vradi08g16250, Vradi07g06060, Vradi02g12630, Vradi09g01650, Vradi0221s00100, Vradi0971s00010, Vradi02g11140, Vradi10g09290, Vradi03g07380, Vradi02g09070, Vradi08g13490, Vradi0179s00450, Vradi0169s00060, Vradi01g05090, Vradi07g10920, Vradi04g08330, Vradi06g01780, Vradi02g07220, Vradi05g21360, Vradi06g09310, Vradi08g10470, Vradi0086s00580, Vradi0251s00050,
Vradi0083s00310, Vradi01g06440, Vradi0215s00120, Vradi07g21980, Vradi08g02300, Vradi07g16610, Vradi0146s00180, Vradi06g09190, Vradi07g01880, Vradi07g04170, Vradi05g03400, Vradi06g04240, Vradi02g11000, Vradi0083s00810, Vradi08g04120, Vradi0043s00090, Vradi0048s00610, Vradi04g03780, Vradi02g11220, Vradi08g20330, Vradi07g16440, Vradi07g00690, Vradi04g08320, Vradi10g01300, Vradi10g01310,
Vradi04g05030, Vradi11g09370, Vradi05g14660, Vradi0083s00760, Vradi0361s00080, Vradi05g06540, Vradi03g00440, Vradi09g05100, Vradi06g09060, Vradi07g12510, Vradi04g07440, Vradi07g14100, Vradi07g10180, Vradi09g06450, Vradi06g09470, Vradi06g14470, Vradi06g11670, Vradi01g13160, Vradi08g08320, Vradi01g03170, Vradi10g00420, Vradi07g26830, Vradi01g10610, Vradi11g13150, Vradi06g02050,
Vradi05g17510, Vradi01g12550, Vradi0171s00140, Vradi06g03860, Vradi02g08600, Vradi05g02980, Vradi02g04450, Vradi08g16550, Vradi10g12430, Vradi05g21080, Vradi06g13390, Vradi01g12440, Vradi07g25320, Vradi06g02150, Vradi10g08250, Vradi10g11560, Vradi05g03120, Vradi07g16700, Vradi07g28410, Vradi02g13070, Vradi06g12860, Vradi07g23100, Vradi09g04650, Vradi05g07260, Vradi10g02300,
Vradi05g14510, Vradi0007s02310, Vradi10g03490, Vradi09g00730, Vradi11g05930, Vradi08g03590, Vradi05g05350, Vradi01g01920, Vradi07g26340, Vradi0189s00090, Vradi07g06660, Vradi04g01280, Vradi11g07720, Vradi04g07560, Vradi09g06150, Vradi0230s00040, Vradi05g07680, Vradi0007s01360, Vradi08g23330, Vradi05g18380, Vradi05g01240, Vradi10g07270, Vradi01g12500, Vradi07g07720, Vradi07g02730,
Vradi03g00100, Vradi01g06020, Vradi09g05250, Vradi11g11150, Vradi09g04030, Vradi05g14590, Vradi01g06660, Vradi0279s00010, Vradi10g11490, Vradi03g01410, Vradi06g04590, Vradi0161s00420, Vradi0161s00510, Vradi08g18750, Vradi04g01340, Vradi06g07090, Vradi09g03350, Vradi01g10200, Vradi05g03370, Vradi08g01770, Vradi05g08050, Vradi11g04480, Vradi05g10440, Vradi10g11950, Vradi07g11880,
Vradi02g09400, Vradi08g21560, Vradi05g17160, Vradi0007s02460, Vradi02g00720, Vradi10g07610, Vradi03g06070, Vradi09g06770, Vradi08g09550, Vradi08g06740, Vradi02g04780, Vradi11g02160, Vradi03g01800, Vradi06g12570, Vradi08g05540, Vradi0349s00030, Vradi10g11080, Vradi07g26840, Vradi05g10210, Vradi05g22430, Vradi0380s00070, Vradi0154s00340, Vradi11g10110, Vradi08g00410, Vradi04g00210,
Vradi0297s00040, Vradi01g07590, Vradi10g10330, Vradi07g17280, Vradi11g10330, Vradi01g10670, Vradi02g01400, Vradi02g11590, Vradi11g06550, Vradi01g10590, Vradi07g27530, Vradi11g12260, Vradi09g09920, Vradi08g06100, Vradi03g08490, Vradi03g00250, Vradi10g12240, Vradi0498s00020, Vradi11g00960, Vradi08g13340, Vradi03g02230, Vradi04g04070, Vradi08g15380, Vradi09g04660, Vradi02g03110,
Vradi07g05420, Vradi11g05880, Vradi10g08280, Vradi0714s00010, Vradi10g06870, Vradi10g02420, Vradi0214s00040, Vradi10g04410, Vradi11g01440, Vradi03g06120, Vradi01g06540, Vradi05g23480, Vradi06g04210, Vradi01g08280, Vradi0100s00610, Vradi08g01910, Vradi11g08630, Vradi10g08880, Vradi10g11140, Vradi07g17100, Vradi0154s00380, Vradi0308s00040, Vradi02g09500, Vradi06g04380, Vradi0174s00030,
Vradi07g14120, Vradi08g11800, Vradi07g28180, Vradi06g08110, Vradi07g26020, Vradi10g13530, Vradi0464s00030, Vradi07g09240, Vradi06g03450, Vradi08g18940, Vradi0086s00630, Vradi01g08560, Vradi0189s00070, Vradi07g02610, Vradi0190s00150, Vradi03g09190, Vradi01g11720, Vradi09g06740, Vradi04g01750, Vradi03g07130, Vradi10g13330, Vradi07g23510, Vradi06g09120, Vradi07g29040, Vradi07g29060,
Vradi05g10860, Vradi08g08020, Vradi07g01950, Vradi11g04160, Vradi09g05300, Vradi11g02430, Vradi08g21870, Vradi02g09520, Vradi02g03480, Vradi0160s00340, Vradi05g21090, Vradi0223s00390, Vradi08g15970, Vradi07g03410, Vradi05g01610, Vradi05g22790, Vradi05g14900, Vradi08g20130, Vradi06g14780, Vradi06g15340, Vradi05g14390, Vradi07g28100, Vradi07g24260, Vradi01g09600, Vradi0169s00140,
Vradi08g00190, Vradi07g21360, Vradi01g02490, Vradi01g00160, Vradi04g00670, Vradi05g23240, Vradi11g06650, Vradi01g07920, Vradi0324s00070, Vradi08g06580, Vradi07g10630, Vradi04g08830, Vradi0343s00040, Vradi06g13950, Vradi09g00940, Vradi05g12430, Vradi0083s00130, Vradi05g04020, Vradi07g04350, Vradi08g09140, Vradi05g04330, Vradi02g11170, Vradi07g29980, Vradi08g22470, Vradi0246s00260,
Vradi07g15070, Vradi10g07220, Vradi0007s01030, Vradi0259s00060, Vradi06g12200, Vradi02g11560, Vradi04g11040, Vradi05g16910, Vradi0167s00250, Vradi11g05060, Vradi05g23400, Vradi09g04840, Vradi06g08030, Vradi01g08960, Vradi01g06600, Vradi05g22600, Vradi02g01350, Vradi01g10810, Vradi0381s00060, Vradi08g14930, Vradi08g11420, Vradi01g06910, Vradi10g02350, Vradi04g08420, Vradi0212s00070,
Vradi05g10840, Vradi09g05390, Vradi07g15060, Vradi11g09840, Vradi05g13190, Vradi06g09990, Vradi07g19450, Vradi07g05680, Vradi07g27740, Vradi06g11590, Vradi0083s00200, Vradi07g06220, Vradi05g02630, Vradi05g16300, Vradi02g11480, Vradi05g19280, Vradi07g03340, Vradi07g29920, Vradi10g10120, Vradi0294s00080, Vradi0153s00420, Vradi09g03800, Vradi03g04830, Vradi06g14350, Vradi07g24620,
Vradi05g02830, Vradi07g11350, Vradi04g03030, Vradi11g11520, Vradi11g00320, Vradi01g01940, Vradi10g07230, Vradi04g02290, Vradi10g07050, Vradi07g04860, Vradi06g16930, Vradi09g01980, Vradi07g08850, Vradi03g06750, Vradi01g04100, Vradi07g05430, Vradi0007s01340, Vradi06g03230, Vradi07g27180, Vradi06g12490, Vradi06g04350, Vradi09g03310, Vradi08g15910, Vradi01g12380, Vradi02g14300,
Vradi07g08230, Vradi02g10710, Vradi10g06690, Vradi06g12650, Vradi04g00720, Vradi0190s00020, Vradi03g05560, Vradi09g09810, Vradi07g13530, Vradi09g00850, Vradi0155s00050, Vradi08g08870, Vradi05g05990, Vradi03g02990
